One subsystem of 2518162.3 (emmamglass/ProbioticsAndWomensHealth), a genome-scale metabolic model of Peptacetobacter hominis: 3 reactions and 2 genes.
The model file names no subsystems; reactions are grouped by the subsystem or pathway that their identifiers have in BiGG, VMH, KEGG or MetaCyc, so a group may be only a fragment of its pathway.
Identifiers like phx:KGNDJEFE_01326 are KEGG genes, often of other species, which seem to stand in for this genome's matching genes.

1. (5-Glutamyl)-peptide:amino-acid 5-glutamyltransferase, EC 2.3.2.2
   L-3-Cyanoalanine + L-Glutamate <-> gamma-Glutamyl-beta-cyanoalanine + H2O  (cytosol)
   Genes: phx:KGNDJEFE_01326

2. (R)-Prunasin beta-D-glucohydrolase, EC 3.2.1.118
   H2O + (R)-Prunasin <-> Mandelonitrile + ALPHA-D-GLUCOSE  (cytosol)
   Genes: now:GBF35_11770

3. amygdalin beta-glucosidase, EC 3.2.1.117
   (R)-Prunasin + ALPHA-D-GLUCOSE <-> (R)-Amygdalin + H2O  (cytosol)
   Genes: now:GBF35_11770

Subsystem: Cyanoamino acid metabolism